One subsystem of EMBL GEMs Mycobacterium triviale DSM 44153, a genome-scale metabolic model of Mycobacterium triviale DSM 44153: 6 reactions and 6 genes.
The model file names no subsystems; reactions are grouped by the subsystem or pathway that their identifiers have in BiGG, VMH, KEGG or MetaCyc, so a group may be only a fragment of its pathway.

- ATP + L-Glutamate + Ammonium → ADP + L-Glutamine + H+ + Phosphate in the cytosol. Glutamine synthetase (EC 6.3.1.2), no gene assigned.
- L-Glutamine + H2O → L-Glutamate + Ammonium in the cytosol. Glutaminase (EC 6.3.5.5), encoded by WP_085111359.1.
- L-Glutamate + H+ → 4-Aminobutanoate + CO2 in the cytosol. Glutamate Decarboxylase (EC 4.1.1.15), encoded by WP_085111416.1.
- L-Glutamate + H2O + Nicotinamide adenine dinucleotide → 2-Oxoglutarate + H+ + Nicotinamide adenine dinucleotide - reduced + Ammonium in the cytosol. Glutamate dehydrogenase  NAD (EC 1.4.1.4), encoded by WP_085108832.1.
- L-Glutamate + H2O + Nicotinamide adenine dinucleotide phosphate ⇌ 2-Oxoglutarate + H+ + Nicotinamide adenine dinucleotide phosphate - reduced + Ammonium in the cytosol. Glutamate dehydrogenase (NADP) (EC 1.4.1.4), encoded by WP_085109580.1.
- 2-Oxoglutarate + L-Glutamine + H+ + Nicotinamide adenine dinucleotide phosphate - reduced → 2 L-Glutamate + Nicotinamide adenine dinucleotide phosphate in the cytosol. Glutamate synthase (NADPH) (EC 1.4.1.13), encoded by WP_085109272.1 and WP_085109273.1.

Genes: WP_085111416.1, WP_085108832.1, WP_085109580.1, WP_085111359.1, WP_085109272.1, WP_085109273.1

Subsystem: Glutamate metabolism